2711221.3 (emmamglass/ProbioticsAndWomensHealth): Nicotinate and nicotinamide metabolism
Organism: Vibrio ziniensis
18 reactions and 30 genes.
The model file names no subsystems; reactions are grouped by the subsystem or pathway that their identifiers have in BiGG, VMH, KEGG or MetaCyc, so a group may be only a fragment of its pathway.
Identifiers like vfu:vfu_A00035 are KEGG genes, often of other species, which seem to stand in for this genome's matching genes.

reaction | equation | compartment | EC | gene rule | PMID
rxn38181_c: NAD diphosphatase | H2O + NAD -> Nicotinamide ribonucleotide + AMP + 2 H+ | cytosol | 3.6.1.22, 3.6.1.9 | vfu:vfu_A00035 or vfl:AL536_08030 or smav:CFF01_13380 | -
rxn30860_c: Nicotinamide ribonucleotide phosphohydrolase | H2O + Nicotinamide ribonucleotide <-> Phosphate + N-Ribosylnicotinamide | cytosol | 3.1.3.5 | vfu:vfu_B00241 or vfl:AL536_18150 or bana:BARAN1_0251 or vch:VCA0608 or vfl:AL536_09620 or hip:CGSHiEE_04680 | -
rxn01646_c: N-Ribosylnicotinamide:orthophosphate ribosyltransferase | N-Ribosylnicotinamide + Phosphate <-> Nicotinamide + H+ + Ribose 1-phosphate | cytosol | 2.4.2.1 | vfl:AL536_07180 or apv:Apar_0977 or vfl:AL536_17585 | -
rxn38280_c: Nicotinamidase | H2O + Nicotinamide <-> NH3 + Niacin | cytosol | 3.5.1.19, 3.5.1.4 | vcl:VCLMA_B0497 | -
rxn01647_c: Nicotinate D-ribonucleoside:orthophosphate ribosyltransferase | Nicotinate D-ribonucleoside + Phosphate <-> Niacin + H+ + Ribose 1-phosphate | cytosol | 2.4.2.1 | vfl:AL536_07180 or apv:Apar_0977 or vfl:AL536_17585 | -
rxn31946_c: Nicotinate Phosphoribosyltransferase | Nicotinate ribonucleotide + PPi <-> PRPP + Niacin | cytosol | 2.4.2.11 | vfl:AL536_06930 or aaxa:NCTC10138_01451 | -
rxn01669_c: Nicotinamide-D-ribonucleotide amidohydrolase | H2O + Nicotinamide ribonucleotide <-> NH3 + Nicotinate ribonucleotide | cytosol | 3.5.1.42 | vcc:FAZ90_02600 or swd:Swoo_0325 | -
rxn02154_c: Deamino-NAD+ nucleotidohydrolase | Deamido-NAD + H2O <-> AMP + 2 H+ + Nicotinate ribonucleotide | cytosol | 3.6.1.22, 3.6.1.9 | vfu:vfu_A00035 or vfl:AL536_08030 or smav:CFF01_13380 | -
rxn02400_c: Nicotinate D-ribonucleotide phosphohydrolase | H2O + Nicotinate ribonucleotide -> Phosphate + Nicotinate D-ribonucleoside | cytosol | 3.1.3.5 | vfu:vfu_B00241 or vfl:AL536_18150 or bana:BARAN1_0251 or vch:VCA0608 or vfl:AL536_09620 or hip:CGSHiEE_04680 | -
rxn35310_c: Atp:Nicotinamide-Nucleotide Adenylyltransferase, Nucleus | ATP + Nicotinate ribonucleotide -> PPi + Deamido-NAD | cytosol | 2.7.7.1, 2.7.7.18 | vfl:AL536_05510 or bex:A11Q_2530 | -
rxn33083_c: Nad(+) Synthase (Glutamine-Hydrolysing) | H2O + ATP + L-Glutamine + Deamido-NAD -> NAD + PPi + AMP + L-Glutamate + 2 H+ | cytosol | 6.3.5.1 | lhk:LHK_01269 | -
rxn32216_c: Nad(+) Synthetase | ATP + NH3 + Deamido-NAD -> NAD + PPi + AMP + 2 H+ | cytosol | 6.3.1.5, 6.3.5.1 | vfu:vfu_B00512 | -
rxn35311_c: Atp:Nicotinamide-Nucleotide Adenylyltransferase, Nucleus | ATP + Nicotinamide ribonucleotide <-> NAD + PPi | cytosol | 2.7.7.1, 2.7.7.18 | vfl:AL536_05510 or bex:A11Q_2530 | -
rxn32580_c: Nad(P)(+) Transhydrogenase (B-Specific) | NAD + NADPH <-> NADH + NADP | cytosol | 1.6.1.1, 1.6.1.2, 1.6.1.3 | vfl:AL536_03635 or vfl:AL536_20970 or vcc:FAZ90_21995 | -
rxn02204_c: Methylitaconate delta2-delta3-isomerase | Methylitaconate <-> Dimethylmaleic acid | cytosol | 5.3.3.6 | dku:Desku_3124 | -
rxn38696_c: Rxnbwi-19.X | ATP + NAD <-> NADP + ADP + H+ | cytosol | 2.7.1.23 | actn:L083_6440 or vmi:AL543_13410 | -
rxn20003_c: L-Aspartate Oxidase | O2 + L-Aspartate -> H2O2 + Iminoaspartate | cytosol | 1.4.3.16 | vpb:VPBB_2402 | -
rxn20661_c: Quinolinate Synthase | Iminoaspartate + Glycerone-phosphate -> Quinolinate + 2 H2O + Phosphate + H+ | cytosol | 2.5.1.72 | saga:M5M_19155 or vfl:AL536_15095 | -